S-adenosylmethioninamine biosynthesis in Leptospira fletcheri

Class: Amine and polyamine biosynthesis. Proteins placed by automatic annotation (unreviewed entries).

Sub-pathway: S-adenosylmethioninamine from S-adenosyl-L-methionine
Step 1 of 1: adenosylmethionine decarboxylase (EC 4.1.1.50). Genes: speH (EHO60_13450, A0A4R9GBE2)
  S-adenosyl-L-methionine + H(+) = S-adenosyl 3-(methylsulfanyl)propylamine + CO2 [RHEA:15981]
